Vesicle trafficking > post-Golgi trafficking > vesicle tethering > RAB-GTPase membrane association > RAB-GTPase geranylgeranyltransferase (RGT) complex > accessory subunit
Ceratophyllum demersum, MapMan bin assignment (PLAZA 5.0)

Identifier: 22.3.4.4.1.3
Parent bin: Vesicle trafficking > post-Golgi trafficking > vesicle tethering > RAB-GTPase membrane association > RAB-GTPase geranylgeranyltransferase (RGT) complex

Genes assigned to this bin (2):
- CDE06G1258
- CDE08G1303
